IGHV4-34: predicted functional interactions
Reactome functional interaction network. Organism: Homo sapiens.

IGHV4-34 has a predicted functional interaction (classifier score) with FCRL5 (0.99), IGHJ1 (0.92), IGHV1-18 (1.00), IGHV1-24 (1.00), IGHV1-3 (0.98), IGHV1-45 (0.98), IGHV1-58 (1.00), IGHV1-69D (0.99), IGHV2-26 (1.00), IGHV2-70D (0.94), IGHV3-15 (0.99), IGHV3-20 (1.00), IGHV3-21 (1.00), IGHV3-43 (1.00), IGHV3-49 (1.00), IGHV3-64 (0.99), IGHV3-66 (1.00), IGHV3-72 (0.99), IGHV3-73 (1.00), IGHV3-74 (1.00), IGHV4-28 (1.00), IGHV4-31 (1.00), IGHV4-4 (0.99), IGHV4-61 (1.00), IGHV5-51 (1.00), IGHV6-1 (1.00), IGKV1-13 (0.94), IGKV1-27 (1.00), IGKV1-6 (1.00), IGKV1-8 (1.00), IGKV1-9 (1.00), IGKV1D-13 (0.92), IGKV1D-17 (0.93), IGKV1D-33 (0.98), IGKV1D-39 (0.99), IGKV1D-43 (0.95), IGKV1D-8 (1.00), IGKV2-24 (1.00), IGKV2-28 (0.98), IGKV2D-29 (0.99), IGKV3D-11 (1.00), IGKV3D-15 (1.00), IGKV3D-7 (0.89), IGKV6-21 (0.99), IGKV6D-21 (0.91), IGLL5 (0.97), IGLV3-10 (1.00), IGLV3-9 (1.00), IGLV9-49 (0.98), LAX1 (0.93), SLAMF6 (0.92), TNFRSF17 (0.93).